A6JV67
Organism: Rattus norvegicus (translated from human by orthology)
Evidence: text mining, prediction, high-throughput screens or automatic expansion of pathway diagrams; not curated as such by hand
Identifier: A6JV67

Text-mined or predicted regulation:
Transcription factors without a cited paper, each regulates transcription of A6JV67: A0A8I5ZMQ8, A6IHU9, Foxa1, Gata2, Gata3, Spi1, Tal1 [PAZAR, DoRothEA confidence D]